L-phenylalanine degradation in Bizionia paragorgiae

Class: Amino-acid degradation. Proteins placed by automatic annotation (unreviewed entries).

Other members. Genes: SAMN04487990_106172 (A0A1H3YEZ6)
